Ubiquinone and other terpenoid-quinone biosynthesis in unclassified Clostridiales 2 (metagenomic species pangenome msp_1695)
Subsystem of Gut microbiome atlas model msp_1695, a genome-scale metabolic model of unclassified Clostridiales 2 (metagenomic species pangenome msp_1695). It holds 3 reactions.
The model file names no subsystems; reactions are grouped by the subsystem or pathway that their identifiers have in BiGG, VMH, KEGG or MetaCyc, so a group may be only a fragment of its pathway.

reaction | equation | compartment | EC | gene rule | PMID
L-Tyrosine:2-oxoglutarate aminotransferase | 2-Oxoglutarate + L-Tyrosine ⇌ L-Glutamate + p-hydroxyphenylpyruvate | cytosol | 2.6.1.1, 2.6.1.1, 2.6.1.9, 2.6.1.5, 2.6.1.57, 2.6.1.9 | - | -
chorismate pyruvate-lyase (4-hydroxybenzoate-forming) | Chorismate → Pyruvate + 4-Hydroxybenzoate | cytosol | 4.1.3.40 | - | -
2-succinyl-6-hydroxy-2,4-cyclohexadiene-1-carboxylate synthase | 2-Succinyl-5-enolpyruvyl-6-hydroxy-3-cyclohexene-1-carboxylate → Pyruvate + SHCHC | cytosol | 4.2.99.20 | - | -